L-threonine biosynthesis in Didymella exigua CBS 183.55

Class: Amino-acid biosynthesis. Proteins placed by automatic annotation (unreviewed entries).

Sub-pathway: L-threonine from L-aspartate
Step 2 of 5: aspartate-semialdehyde dehydrogenase (EC 1.2.1.11). Genes: M421DRAFT_51313 (A0A6A5S3T1)
  L-aspartate 4-semialdehyde + phosphate + NADP(+) = 4-phospho-L-aspartate + NADPH + H(+) [RHEA:24284]
Step 3 of 5: homoserine dehydrogenase (EC 1.1.1.3). Genes: M421DRAFT_416272 (A0A6A5RXS4)
  L-homoserine + NADP(+) = L-aspartate 4-semialdehyde + NADPH + H(+) [RHEA:15761]
Step 4 of 5: homoserine kinase (EC 2.7.1.39). Genes: M421DRAFT_56523 (A0A6A5S0N6)
  L-homoserine + ATP = O-phospho-L-homoserine + ADP + H(+) [RHEA:13985]
Step 5 of 5: threonine synthase (EC 4.2.3.1). Genes: M421DRAFT_425308 (A0A6A5RBC3)
  O-phospho-L-homoserine + H2O = L-threonine + phosphate [RHEA:10840]
